AMP biosynthesis via salvage pathway in Cytobacillus horneckiae

Class: Purine metabolism. Proteins placed by automatic annotation (unreviewed entries).

Sub-pathway: AMP from ADP
Step 1 of 1: adenylate kinase (EC 2.7.4.3). Genes: adk (CWS20_12040, A0A2N0ZGS4)
  AMP + ATP = 2 ADP [RHEA:12973]

Sub-pathway: AMP from adenine
Step 1 of 1: adenine phosphoribosyltransferase (EC 2.4.2.7). Genes: apt (CWS20_23035, A0A2N0ZAV6)
  AMP + diphosphate = 5-phospho-alpha-D-ribose 1-diphosphate + adenine [RHEA:16609]
